# Protein biosynthesis > ribosome biogenesis > small ribosomal subunit (SSU) > SSU processome > pre-40S ribosomal subunit nuclear assembly > assembly factor (Sof1)

Organism: Zea mays
Source: MapMan bin assignment (MapMan store resource 537)

Genes assigned to this bin (1):
- LOC100273845 (protein SOF1)

Identifier: 17.1.3.2.1.7
Parent bin: Protein biosynthesis > ribosome biogenesis > small ribosomal subunit (SSU) > SSU processome > pre-40S ribosomal subunit nuclear assembly
